EMBL GEMs Mycetocola miduiensis CGMCC 1 11101: Nucleotide Salvage Pathway
Organism: Mycetocola miduiensis CGMCC 1 11101
84 reactions and 51 genes.
The model file names no subsystems; reactions are grouped by the subsystem or pathway that their identifiers have in BiGG, VMH, KEGG or MetaCyc, so a group may be only a fragment of its pathway.

1. Adenosine deaminase, EC 3.5.4.4
   Adenosine + H+ + H2O → Inosine + Ammonium  (cytosol)
   Genes: WP_090713164.1

2. Inosine hydrolase, EC 3.2.2.8
   H2O + Inosine → Hypoxanthine + D-Ribose  (cytosol)
   Genes: WP_090707829.1

3. Hypoxanthine phosphoribosyltransferase (Hypoxanthine), EC 2.4.2.8
   Hypoxanthine + 5-Phospho-alpha-D-ribose 1-diphosphate → IMP + Diphosphate  (cytosol)
   Genes: WP_090710697.1 or WP_090711229.1

4. Purine-nucleoside phosphorylase (Inosine), EC 2.4.2.15
   Inosine + Phosphate ⇌ Hypoxanthine + Alpha-D-Ribose 1-phosphate  (cytosol)
   Genes: WP_090713170.1

5. Purine-nucleoside phosphorylase (Deoxyinosine), EC 2.4.2.4
   Deoxyinosine + Phosphate ⇌ 2-Deoxy-D-ribose 1-phosphate + Hypoxanthine  (cytosol)
   Genes: WP_090713170.1

6. Purine-nucleoside phosphorylase (Deoxyadenosine), EC 2.4.2.1
   Deoxyadenosine + Phosphate ⇌ 2-Deoxy-D-ribose 1-phosphate + Adenine  (cytosol)
   Genes: WP_090713170.1

7. Purine-nucleoside phosphorylase (Deoxyguanosine), EC 2.4.2.4
   Deoxyguanosine + Phosphate ⇌ 2-Deoxy-D-ribose 1-phosphate + Guanine  (cytosol)
   Genes: WP_090713170.1

8. Thymidine phosphorylase, EC 2.4.2.4
   Phosphate + Thymidine ⇌ 2-Deoxy-D-ribose 1-phosphate + Thymine  (cytosol)
   Genes: WP_090713158.1

9. Guanine deaminase, EC 3.5.4.3
   Guanine + H+ + H2O → Ammonium + Xanthine  (cytosol)

10. Purine-nucleoside phosphorylase (Xanthosine), EC 2.4.2.1
   Phosphate + Xanthosine ⇌ Alpha-D-Ribose 1-phosphate + Xanthine  (cytosol)
   Genes: WP_090713170.1

11. Purine-nucleoside phosphorylase (Adenosine), EC 2.4.2.1
   Adenosine + Phosphate ⇌ Adenine + Alpha-D-Ribose 1-phosphate  (cytosol)
   Genes: WP_090713170.1

12. Adenine phosphoribosyltransferase, EC 2.4.2.8
   Adenine + 5-Phospho-alpha-D-ribose 1-diphosphate → AMP + Diphosphate  (cytosol)
   Genes: WP_090710935.1

13. Purine-nucleoside phosphorylase (Guanosine), EC 2.4.2.15
   Guanosine + Phosphate ⇌ Guanine + Alpha-D-Ribose 1-phosphate  (cytosol)
   Genes: WP_090713170.1

14. Guanine phosphoribosyltransferase, EC 2.4.2.8
   Guanine + 5-Phospho-alpha-D-ribose 1-diphosphate → GMP + Diphosphate  (cytosol)
   Genes: WP_090710697.1 or WP_090711229.1

15. Guanylate kinase (GMP:ATP), EC 2.7.4.8
   ATP + GMP ⇌ ADP + GDP  (cytosol)
   Genes: WP_090712957.1

16. Xanthine phosphoribosyltransferase, EC 2.4.2.8
   5-Phospho-alpha-D-ribose 1-diphosphate + Xanthine → Diphosphate + Xanthosine 5'-phosphate  (cytosol)
   Genes: WP_090711229.1

17. Adenylate kinase, EC 2.7.4.3
   AMP + ATP ⇌ 2 ADP  (cytosol)
   Genes: WP_090712313.1

18. Adentylate kinase (GTP), EC 2.7.4.4
   AMP + GTP ⇌ ADP + GDP  (cytosol)
   Genes: WP_090712313.1

19. Adenylate cyclase, EC 4.6.1.1
   ATP → CAMP + Diphosphate  (cytosol)
   Genes: WP_090708640.1

20. 3',5'-cyclic-nucleotide phosphodiesterase, EC 3.1.4.53
   CAMP + H2O → AMP + H+  (cytosol)
   Genes: WP_090707865.1 or WP_090708803.1

21. Ap4A synthetase, EC 2.7.7
   2 ATP + H+ → P1,P4-Bis(5'-adenosyl) tetraphosphate + Diphosphate  (cytosol)
   Genes: WP_090710716.1

22. Ap4A hydrolase, EC 3.6.1.41
   P1,P4-Bis(5'-adenosyl) tetraphosphate + H2O → 2 ADP + 2 H+  (cytosol)

23. ATP amine hydrolysis (spontaneous), EC 3.5.4.18
   ATP + H+ + H2O → ITP + Ammonium  (cytosol)
   Genes: none (spontaneous)

24. Adentylate kinase (ITP)
   AMP + ITP ⇌ ADP + IDP  (cytosol)
   Genes: WP_090712313.1

25. Nucleoside-triphosphatase (ITP), EC 3.6.1.5
   H2O + ITP → H+ + IDP + Phosphate  (cytosol)
   Genes: WP_090711158.1

26. Nucleoside triphosphate pyrophosphorylase (itp), EC 3.6.1.8
   H2O + ITP → H+ + IMP + Diphosphate  (cytosol)
   Genes: WP_090709056.1

27. Cytosine deaminase, EC 3.5.4.1
   Cytosine + H+ + H2O → Ammonium + Uracil  (cytosol)
   Genes: WP_090708268.1

28. Uracil phosphoribosyltransferase, EC 2.4.2.9
   5-Phospho-alpha-D-ribose 1-diphosphate + Uracil → Diphosphate + UMP  (cytosol)
   Genes: WP_090708273.1 or WP_090712793.1

29. 5'-nucleotidase (UMP), EC 3.1.3.5
   H2O + UMP → Phosphate + Uridine  (cytosol)
   Genes: WP_090707773.1

30. Uridine kinase  ATPUridine, EC 2.7.1.48
   ATP + Uridine → ADP + H+ + UMP  (cytosol)
   Genes: WP_090707892.1

31. UMP kinase, EC 2.7.4.4
   ATP + UMP ⇌ ADP + UDP  (cytosol)
   Genes: WP_090709380.1 or WP_090713290.1

32. Uridine kinase (GTP:Uridine), EC 2.7.1.48
   GTP + Uridine → GDP + H+ + UMP  (cytosol)
   Genes: WP_090707892.1

33. Cytidine deaminase, EC 3.5.4.5
   Cytidine + H+ + H2O → Ammonium + Uridine  (cytosol)
   Genes: WP_090713156.1

34. ATP:cytidine 5'-phosphotransferase, EC 2.7.1.48
   ATP + Cytidine → ADP + CMP + H+  (cytosol)
   Genes: WP_090707892.1

35. Cytidine kinase (GTP), EC 2.7.1.48
   Cytidine + GTP → CMP + GDP + H+  (cytosol)
   Genes: WP_090707892.1

36. Cytidylate kinase (CMP), EC 2.7.4.25
   ATP + CMP ⇌ ADP + CDP  (cytosol)
   Genes: WP_090713290.1

37. Nucleoside-diphosphate kinase (ATP:CDP), EC 2.7.4.6
   ATP + CDP ⇌ ADP + CTP  (cytosol)
   Genes: WP_090709513.1

38. Nucleoside-triphosphatase (CTP), EC 3.6.1.5
   CTP + H2O → CDP + H+ + Phosphate  (cytosol)
   Genes: WP_090711158.1

39. Ribonucleoside-diphosphate reductase (CDP), EC 1.17.4.1
   CDP + Reduced thioredoxin → DCDP + H2O + Oxidized thioredoxin  (cytosol)
   Genes: WP_090708229.1 or WP_090709982.1 or (WP_090713103.1 and WP_090713105.1)

40. Cytidylate kinase (dCMP), EC 2.7.4.25
   ATP + DCMP ⇌ ADP + DCDP  (cytosol)
   Genes: WP_090713290.1

41. Nucleoside-diphosphate kinase (ATP:dCDP), EC 2.7.4.6
   ATP + DCDP ⇌ ADP + DCTP  (cytosol)
   Genes: WP_090709513.1

42. DCTP deaminase, EC 3.5.4.13
   DCTP + H+ + H2O → DUTP + Ammonium  (cytosol)
   Genes: WP_090710367.1

43. DUTP diphosphatase, EC 3.6.1.23
   DUTP + H2O → DUMP + H+ + Diphosphate  (cytosol)
   Genes: WP_090711807.1 or WP_090712682.1

44. 5'-nucleotidase (dUMP), EC 3.1.3.89
   DUMP + H2O → Deoxyuridine + Phosphate  (cytosol)
   Genes: WP_090707773.1

45. Deoxyuridine kinase (ATP:Deoxyuridine), EC 2.7.1.21
   ATP + Deoxyuridine → ADP + DUMP + H+  (cytosol)
   Genes: WP_090707990.1

46. Thymidylate synthase, EC 2.1.1.45
   DUMP + 5,10-Methylenetetrahydrofolate → 7,8-Dihydrofolate + DTMP  (cytosol)
   Genes: WP_090710872.1 or WP_090711139.1

47. DTMP kinase, EC 2.7.4.9
   ATP + DTMP ⇌ ADP + DTDP  (cytosol)
   Genes: WP_090707844.1

48. Nucleoside-diphosphate kinase (ATP:dTDP), EC 2.7.4.6
   ATP + DTDP ⇌ ADP + DTTP  (cytosol)
   Genes: WP_090709513.1

49. Nucleoside triphosphate pyrophosphorylase (dttp), EC 3.6.1.19
   DTTP + H2O → DTMP + H+ + Diphosphate  (cytosol)
   Genes: WP_090712682.1

50. 5'-nucleotidase (dTMP), EC 3.1.3.89
   DTMP + H2O → Phosphate + Thymidine  (cytosol)
   Genes: WP_090707773.1

51. Thymidine kinase (ATP:thymidine), EC 2.7.1.21
   ATP + Thymidine → ADP + DTMP + H+  (cytosol)
   Genes: WP_090707990.1

52. Uridylate kinase (dUMP), EC 2.7.4.9
   ATP + DUMP ⇌ ADP + DUDP  (cytosol)
   Genes: WP_090707844.1 or WP_090709380.1 or WP_090713290.1

53. Nucleoside-diphosphate kinase (ATP:dUDP), EC 2.7.4.6
   ATP + DUDP ⇌ ADP + DUTP  (cytosol)
   Genes: WP_090709513.1

54. Nucleoside triphosphate pyrophosphorylase (dctp), EC 3.6.1.65
   DCTP + H2O → DCMP + H+ + Diphosphate  (cytosol)
   Genes: WP_090711429.1 or WP_090712682.1

55. Nucleoside triphosphate pyrophosphorylase (ctp), EC 3.6.1.8
   CTP + H2O → CMP + H+ + Diphosphate  (cytosol)
   Genes: WP_090711429.1 or WP_090712682.1

56. Deoxyadenosine deaminase, EC 3.5.4.4
   Deoxyadenosine + H+ + H2O → Deoxyinosine + Ammonium  (cytosol)

57. Diguanylate cyclase
   2 GTP → 2 Diphosphate + Cyclic diguanosine monophosphate  (cytosol)
   Genes: WP_090707832.1 or WP_090707834.1 or WP_090707865.1 or WP_090707999.1 or WP_090708761.1 or WP_090709207.1 or WP_090709646.1 or WP_090712070.1 or WP_090712872.1 or WP_090713320.1

58. GTP diphosphohydrolase, EC 3.6.1.5
   GTP + 2 H2O → GMP + 2 H+ + 2 Phosphate  (cytosol)
   Genes: WP_090711751.1

59. GTP amine hydrolysis (spontaneous)
   GTP + H+ + H2O → Ammonium + XTP  (cytosol)
   Genes: none (spontaneous)

60. Nucleoside triphosphate pyrophosphorylase (xtp), EC 3.6.1.66
   H2O + XTP → H+ + Diphosphate + Xanthosine 5'-phosphate  (cytosol)
   Genes: WP_090709056.1

61. Guanylate cyclase, EC 4.6.1.2
   GTP → 3',5'-Cyclic GMP + Diphosphate  (cytosol)
   Genes: WP_090708640.1

62. 3',5'-cyclic-nucleotide phosphodiesterase, EC 3.1.4.35
   3',5'-Cyclic GMP + H2O → GMP + H+  (cytosol)
   Genes: WP_090707865.1 or WP_090708803.1

63. Linear diguanylate phosphodiesterase
   H2O + 5-Phosphoguanylyl(3->5)guanosine → 2 GMP + H+  (cytosol)

64. Nucleoside-diphosphate kinase (ATP:GDP), EC 2.7.4.6
   ATP + GDP ⇌ ADP + GTP  (cytosol)
   Genes: WP_090709513.1

65. Nucleoside-diphosphate kinase (ATP:UDP), EC 2.7.4.6
   ATP + UDP ⇌ ADP + UTP  (cytosol)
   Genes: WP_090709513.1

66. Nucleoside triphosphate pyrophosphorylase (utp), EC 3.6.1.8
   H2O + UTP → H+ + Diphosphate + UMP  (cytosol)
   Genes: WP_090712682.1

67. Nicotinate-nucleotide adenylyltransferase, EC 2.7.7.18
   ATP + H+ + Nicotinate D-ribonucleotide ⇌ Deamino-NAD+ + Diphosphate  (cytosol)
   Genes: WP_090709526.1

68. 5'-nucleotidase (UMP), EC 3.1.3.5
   H2O + UMP → Phosphate + Uridine  (periplasm)
   Genes: WP_090710737.1

69. Nucleoside-triphosphatase (GTP), EC 3.6.5.6
   GTP + H2O → GDP + H+ + Phosphate  (cytosol)
   Genes: WP_090711158.1

70. Nucleoside triphosphate pyrophosphorylase (gtp), EC 3.6.1.8
   GTP + H2O → GMP + H+ + Diphosphate  (cytosol)
   Genes: WP_090708775.1 or WP_090712682.1

71. Nucleoside triphosphate pyrophosphorylase (atp), EC 3.6.1.8
   ATP + H2O → AMP + H+ + Diphosphate  (cytosol)
   Genes: WP_090712682.1

72. Nucleoside triphosphate tripolyhydrolase
   GTP + H2O → Guanosine + Inorganic triphosphate  (cytosol)
   Genes: WP_090711968.1

73. Ribonucleoside-diphosphate reductase (ADP), EC 1.17.4.1
   ADP + Reduced thioredoxin → DADP + H2O + Oxidized thioredoxin  (cytosol)
   Genes: WP_090708229.1 or WP_090709982.1

74. Deoxyadenylate kinase, EC 2.7.4.3
   ATP + DAMP ⇌ ADP + DADP  (cytosol)
   Genes: WP_090711588.1

75. Nucleoside-diphosphate kinase (ATP:dADP), EC 2.7.4.6
   ATP + DADP ⇌ ADP + DATP  (cytosol)
   Genes: WP_090709513.1

76. Nucleoside triphosphate pyrophosphorylase (datp), EC 3.6.1.19
   DATP + H2O → DAMP + H+ + Diphosphate  (cytosol)
   Genes: WP_090712682.1

77. Ribonucleoside-diphosphate reductase (GDP), EC 1.17.4.1
   GDP + Reduced thioredoxin → DGDP + H2O + Oxidized thioredoxin  (cytosol)
   Genes: WP_090708229.1 or WP_090709982.1 or (WP_090713103.1 and WP_090713105.1)

78. Deoxyguanylate kinase (dGMP:ATP), EC 2.7.4.8
   ATP + DGMP ⇌ ADP + DGDP  (cytosol)
   Genes: WP_090712957.1

79. Nucleoside-diphosphate kinase (ATP:dGDP), EC 2.7.4.6
   ATP + DGDP ⇌ ADP + DGTP  (cytosol)
   Genes: WP_090709513.1

80. Nucleoside triphosphate pyrophosphorylase (dgtp), EC 3.6.1.19
   DGTP + H2O → DGMP + H+ + Diphosphate  (cytosol)
   Genes: WP_090708775.1 or WP_090712682.1

81. Nucleoside triphosphate tripolyhydrolase, EC 3.1.5.1
   DGTP + H2O → Deoxyguanosine + Inorganic triphosphate  (cytosol)
   Genes: WP_090711968.1

82. Ribonucleoside-diphosphate reductase (UDP), EC 1.17.4.1
   Reduced thioredoxin + UDP → DUDP + H2O + Oxidized thioredoxin  (cytosol)
   Genes: WP_090708229.1 or WP_090709982.1

83. Ribonucleoside-triphosphate reductase (ATP) (flavodoxin)
   ATP + Flavodoxin (reduced) - obsolete → DATP + H2O + Flavodoxin (oxidized) - obsolete  (cytosol)

84. Xanthosine hydrolase, EC 3.2.2.1
   H2O + Xanthosine → D-Ribose + Xanthine  (cytosol)
   Genes: WP_090707829.1

Genes: WP_090713164.1, WP_090712313.1, WP_090708640.1, WP_090710935.1, WP_090710716.1, WP_090708268.1, WP_090713156.1, WP_090707892.1, WP_090713290.1, WP_090711588.1, WP_090710367.1, WP_090712957.1, WP_090707832.1, WP_090707834.1, WP_090707865.1, WP_090707999.1, WP_090708761.1, WP_090709207.1, WP_090709646.1, WP_090712070.1, WP_090712872.1, WP_090713320.1, WP_090707844.1, WP_090707990.1, WP_090711807.1, WP_090712682.1, WP_090711751.1, WP_090710697.1, WP_090711229.1, WP_090707829.1, WP_090709513.1, WP_090709526.1, WP_090707773.1, WP_090710737.1, WP_090711158.1, WP_090708775.1, WP_090709056.1, WP_090711429.1, WP_090711968.1, WP_090708803.1, WP_090713170.1, WP_090708229.1, WP_090709982.1, WP_090713103.1, WP_090713105.1, WP_090713158.1, WP_090710872.1, WP_090711139.1, WP_090709380.1, WP_090708273.1, WP_090712793.1